Nicotinate and nicotinamide metabolism - Herbaspirillum huttiense
KEGG pathway hhf00760
Organism: Herbaspirillum huttiense (Prokaryotes > Bacteria > Betaproteobacteria > Herbaspirillum)
Derived from the reference map by orthology, which does not show that the pathway is active here.
Only part of this genome's gene assignments is listed here.
Class: Metabolism > Metabolism of cofactors and vitamins

[NAD biosynthesis, aspartate => quinolinate => NAD (module M00115, complete in this genome)]
1. L-Aspartate => Iminoaspartate. L-Aspartate + Oxygen <=> Iminoaspartate + Hydrogen peroxide (R00481, EC 1.4.3.16). Catalysed by L-aspartate oxidase: nadB (E2K99_11555). Alternatively: L-Aspartate + NAD+ <=> Iminoaspartate + NADH + H+ (R07410, EC 1.4.1.21). Catalysed by aspartate dehydrogenase: E2K99_23280. Alternatively: L-Aspartate + NADP+ <=> Iminoaspartate + NADPH + H+ (R07407, EC 1.4.1.21). Catalysed by aspartate dehydrogenase: E2K99_23280.
2. Iminoaspartate => Quinolinate. Quinolinate + 2 H2O + Orthophosphate <=> Iminoaspartate + Glycerone phosphate (R04292, EC 2.5.1.72). Catalysed by quinolinate synthase: nadA (E2K99_13040).
3. Quinolinate => Nicotinate D-ribonucleotide. Nicotinate D-ribonucleotide + Diphosphate + CO2 <=> Quinolinate + 5-Phospho-alpha-D-ribose 1-diphosphate (R03348, EC 2.4.2.19). Catalysed by nicotinate-nucleotide pyrophosphorylase (carboxylating): E2K99_13035.
4. Nicotinate D-ribonucleotide <=> Deamino-NAD+. ATP + Nicotinate D-ribonucleotide <=> Diphosphate + Deamino-NAD+ (R03005, EC 2.7.7.1, 2.7.7.18). Catalysed by nicotinate-nucleotide adenylyltransferase: E2K99_18130; bifunctional NMN adenylyltransferase/nudix hydrolase: E2K99_24080.
5. Deamino-NAD+ => NAD+. ATP + Deamino-NAD+ + L-Glutamine + H2O <=> AMP + Diphosphate + NAD+ + L-Glutamate (R00257, EC 6.3.5.1). Catalysed by NAD+ synthase (glutamine-hydrolysing): E2K99_09640, E2K99_24085.

[Further reactions]
  Maleic acid <=> Fumarate (R01087, EC 5.2.1.1). Catalysed by maleate isomerase: E2K99_19195.
  Succinate semialdehyde => Succinate. Succinate semialdehyde + NAD+ + H2O <=> Succinate + NADH + H+ (R00713, EC 1.2.1.16). Catalysed by succinate-semialdehyde dehydrogenase / glutarate-semialdehyde dehydrogenase: gabD (E2K99_05070), E2K99_05390, E2K99_07250, E2K99_18685, E2K99_20250.
  Succinate semialdehyde => Succinate. Succinate semialdehyde + NADP+ + H2O <=> Succinate + NADPH + H+ (R00714, EC 1.2.1.16, 1.2.1.79). Catalysed by succinate-semialdehyde dehydrogenase / glutarate-semialdehyde dehydrogenase: gabD, E2K99_05390, E2K99_07250, E2K99_18685, E2K99_20250.
  Nicotinate D-ribonucleotide <=> Nicotinate. Nicotinate D-ribonucleotide + Diphosphate + ADP + Orthophosphate <=> Nicotinate + 5-Phospho-alpha-D-ribose 1-diphosphate + ATP + H2O + H+ (R01724, EC 6.3.4.21). Catalysed by nicotinate phosphoribosyltransferase: pncB (E2K99_08190), pncB (E2K99_24090).
  Nicotinate D-ribonucleotide => Nicotinate D-ribonucleoside. Nicotinate D-ribonucleotide + H2O <=> Nicotinate D-ribonucleoside + Orthophosphate (R03346, EC 3.1.3.5). Catalysed by 5'-nucleotidase: E2K99_21870; 5'/3'-nucleotidase: surE (E2K99_15230).
  Nicotinamide D-ribonucleotide <=> NAD+. ATP + Nicotinamide D-ribonucleotide <=> Diphosphate + NAD+ (R00137, EC 2.7.7.1, 2.7.7.18). Catalysed by nicotinate-nucleotide adenylyltransferase: E2K99_18130; bifunctional NMN adenylyltransferase/nudix hydrolase: E2K99_24080.
  NAD+ => NADP+. ATP + NAD+ <=> ADP + NADP+ (R00104, EC 2.7.1.23). Catalysed by NAD+ kinase: E2K99_03400.
  NAD+ <=> NADP+. NADPH + NAD+ + H+ <=> NADP+ + NADH + H+ (R13176, EC 7.1.1.1). Catalysed by proton-translocating NAD(P)+ transhydrogenase subunit alpha: E2K99_03825, E2K99_03835; proton-translocating NAD(P)+ transhydrogenase subunit beta: E2K99_03840.
  Nicotinamide D-ribonucleotide => Nicotinate D-ribonucleotide. Nicotinamide D-ribonucleotide + H2O <=> Nicotinate D-ribonucleotide + Ammonia (R02322, EC 3.5.1.42). Catalysed by nicotinamide-nucleotide amidase: E2K99_17450.
  Nicotinamide D-ribonucleotide => Nicotinamide-beta-riboside. Nicotinamide D-ribonucleotide + H2O <=> Nicotinamide-beta-riboside + Orthophosphate (R02323, EC 3.1.3.5). Catalysed by 5'-nucleotidase: E2K99_21870; 5'/3'-nucleotidase: surE.

[Modules complete in this genome]
  NAD biosynthesis, aspartate => quinolinate => NAD (M00115)
